A KEGG organism pathway
Organism: Methanocella arvoryzae (Prokaryotes > Archaea > Methanobacteriota > Methanocella)
Projected from a reference pathway through KEGG orthologs, so not all of it need apply to this organism.

Interactions and regulation (reference wiring, genes placed by orthology)
* The complex of cheA + tlpC/RCIX1656 [mcp] + cheW activates cheY/RRC476 [cheY]/RCIX2509 [cheY] and cheB by phosphorylation.
* cheB inhibits tlpC/RCIX1656 [mcp] by demethylation.
* cheR activates tlpC/RCIX1656 [mcp] by methylation.

Genes
* pstS (RCIX2749): high-affinity phosphate ABC-type import system,periplasmic component [K02040]
* RCIX1595: putative trypsin-like protease [K04771; EC 3.4.21.107]
* RCIX443: putative response regulator (CheY-like) [K07668]
* RRC404: predicted triphosphoribosyl-dephospho-CoA protein [K05966; EC 2.4.2.52]
* RRC433: putative nitrogen regulator (P-II family) [K04751]
* glnA-2 (RCIX942): glutamine synthetase I [K01915; EC 6.3.1.2]
* glnA-1 (RCIX649): glutamine synthetase I [K01915; EC 6.3.1.2]
* paaJ (RCIX150): acetyl-CoA C-acetyltransferase (thiolase I) [K00626; EC 2.3.1.9]
* cheR (LRC584): chemotaxis MCP methyltransferase [K00575; EC 2.1.1.80]
* RCIX1656: putative signal transduction histidine kinase [K03406]
* tlpC (RCIX191): chemotaxis signal transducer [K03406]
* cheW (RCIX655): chemotaxis signal transducer [K03408]
* cheA (LRC571): chemotaxis histidine kinase [K03407; EC 2.7.13.3]
* cheY (LRC569): chemotaxis response regulator [K03413]
* RRC476: putative response regulator (CheY-like) [K03413]
* RCIX2509: predicted response regulator [K03413]
* cheB (LRC570): chemotaxis methylesterase [K03412; EC 3.1.1.61, 3.5.1.44]
* RCIX1961: NDP-N-acetyl-D-galactosaminuronic acid dehydrogenase [K02472; EC 1.1.1.336]
* RRC477: putative signal transduction histidine kinase [K20974; EC 2.7.13.3]

The pathway described above: Two-component system - Methanocella arvoryzae
KEGG pathway rci02020
Class: Environmental Information Processing > Signal transduction
